Chromatin organisation > DNA methylation > RNA-independent DNA methylation > BRAT1-BRP1 anti-silencing regulator complex > component BRP1
Lolium perenne, MapMan bin assignment (PLAZA 5.0)

Identifier: 12.5.2.6.2
Parent bin: Chromatin organisation > DNA methylation > RNA-independent DNA methylation > BRAT1-BRP1 anti-silencing regulator complex

Genes assigned to this bin (1):
- V3.Lp_chr3_0G14502
